Organism: Erythrobacter neustonensis. Proteins placed by automatic annotation (unreviewed entries).

Other members. Genes: A9D12_13960 (A0A192D700)

Pathway: protein glycosylation (protein modification) in Erythrobacter neustonensis.
